Tetrahydrofolate biosynthesis in Periconia macrospinosa

Class: Cofactor biosynthesis. Proteins placed by automatic annotation (unreviewed entries).

Sub-pathway: 4-aminobenzoate from chorismate
Step 1 of 2: aminodeoxychorismate synthase (EC 2.6.1.85). Genes: DM02DRAFT_615614 (A0A2V1DKT6), DM02DRAFT_489855 (A0A2V1DMH6)
  chorismate + L-glutamine = 4-amino-4-deoxychorismate + L-glutamate [RHEA:11672]

Sub-pathway: 7,8-dihydrofolate from 2-amino-4-hydroxy-6-hydroxymethyl-7,8-dihydropteridine diphosphate and 4-aminobenzoate
Step 1 of 2: dihydropteroate synthase (EC 2.5.1.15); 2-amino-4-hydroxy-6-hydroxymethyldihydropteridine diphosphokinase (EC 2.7.6.3); dihydroneopterin aldolase (EC 4.1.2.25). Genes: DM02DRAFT_531889 (A0A2V1DIT6)
  (7,8-dihydropterin-6-yl)methyl diphosphate + 4-aminobenzoate = 7,8-dihydropteroate + diphosphate [RHEA:19949]
  6-hydroxymethyl-7,8-dihydropterin + ATP = (7,8-dihydropterin-6-yl)methyl diphosphate + AMP + H(+) [RHEA:11412]
  7,8-dihydroneopterin = 6-hydroxymethyl-7,8-dihydropterin + glycolaldehyde [RHEA:10540]

Not placed at a step:
Other members. Genes: DM02DRAFT_725471 (A0A2V1E4K1)
